# Lipoic acid metabolism - Flaviflexus salsibiostraticola
KEGG pathway fsl00785
Organism: Flaviflexus salsibiostraticola (Prokaryotes > Bacteria > Actinomycetota > Flaviflexus)
The steps and any description are KEGG's general ones. This genome's genes are matched to them by orthology.
Class: Metabolism > Metabolism of cofactors and vitamins

Pyruvate oxidation, pyruvate => acetyl-CoA (module M00307, complete in this genome):
Step 1: Pyruvate + Thiamin diphosphate => 2-(alpha-Hydroxyethyl)thiamine diphosphate. Pyruvate + Thiamin diphosphate <=> 2-(alpha-Hydroxyethyl)thiamine diphosphate + CO2 (R00014, EC 1.2.4.1). Catalysed by pyruvate dehydrogenase E1 component: aceE (EJO69_00775).
Step 2: 2-(alpha-Hydroxyethyl)thiamine diphosphate + Enzyme N6-(lipoyl)lysine <=> [Dihydrolipoyllysine-residue acetyltransferase] S-acetyldihydrolipoyllysine + Thiamin diphosphate (R03270, EC 1.2.4.1). Catalysed by pyruvate dehydrogenase E1 component: aceE.
Step 3: [Dihydrolipoyllysine-residue acetyltransferase] S-acetyldihydrolipoyllysine => Acetyl-CoA + Enzyme N6-(dihydrolipoyl)lysine. Acetyl-CoA + Enzyme N6-(dihydrolipoyl)lysine <=> CoA + [Dihydrolipoyllysine-residue acetyltransferase] S-acetyldihydrolipoyllysine (R02569, EC 2.3.1.12). Catalysed by pyruvate dehydrogenase E2 component (dihydrolipoyllysine-residue acetyltransferase): sucB (EJO69_01130), EJO69_06505.
- Alternative to steps 1-3: Pyruvate => Acetyl-CoA. Pyruvate + CoA + NAD+ <=> Acetyl-CoA + CO2 + NADH + H+ (R00209, EC 1.2.1.104). Catalysed by pyruvate dehydrogenase E1 component: aceE; dihydrolipoyl dehydrogenase: lpdA (EJO69_01135); pyruvate dehydrogenase E2 component (dihydrolipoyllysine-residue acetyltransferase): sucB, EJO69_06505.
Step 4: Enzyme N6-(dihydrolipoyl)lysine <=> Enzyme N6-(lipoyl)lysine. Enzyme N6-(dihydrolipoyl)lysine + NAD+ <=> Enzyme N6-(lipoyl)lysine + NADH + H+ (R07618, EC 1.8.1.4). Catalysed by dihydrolipoyl dehydrogenase: lpdA.

Glycine cleavage system (module M00621, complete in this genome):
Step 1: Glycine + Lipoylprotein <=> [Protein]-S8-aminomethyldihydrolipoyllysine + CO2 (R03425, EC 1.4.4.2). Catalysed by glycine cleavage system P protein (glycine dehydrogenase): gcvP (EJO69_01320).
Step 2: [Protein]-S8-aminomethyldihydrolipoyllysine + Tetrahydrofolate <=> Dihydrolipoylprotein + 5,10-Methylenetetrahydrofolate + Ammonia (R04125, EC 2.1.2.10). Catalysed by glycine cleavage system T protein (aminomethyltransferase): gcvT (EJO69_01310).
Step 3: Dihydrolipoylprotein <=> Lipoylprotein. Dihydrolipoylprotein + NAD+ <=> Lipoylprotein + NADH + H+ (R03815, EC 1.8.1.4). Catalysed by dihydrolipoyl dehydrogenase: lpdA.
Step 4: From the substrate of step 2: Glycine + Tetrahydrofolate => Ammonia + 5,10-Methylenetetrahydrofolate. Glycine + Tetrahydrofolate + NAD+ <=> 5,10-Methylenetetrahydrofolate + Ammonia + CO2 + NADH + H+ (R01221, EC 1.4.1.27). Catalysed by glycine cleavage system P protein (glycine dehydrogenase): gcvP; dihydrolipoyl dehydrogenase: lpdA; glycine cleavage system T protein (aminomethyltransferase): gcvT; glycine cleavage system H protein: EJO69_01315.

Further reactions:
- 2-Oxoglutarate + Thiamin diphosphate => 3-Carboxy-1-hydroxypropyl-ThPP. 2-Oxoglutarate + Thiamin diphosphate <=> 3-Carboxy-1-hydroxypropyl-ThPP + CO2 (R00621, EC 1.2.4.2). Catalysed by multifunctional 2-oxoglutarate metabolism enzyme: EJO69_06090.
- 3-Carboxy-1-hydroxypropyl-ThPP + Enzyme N6-(lipoyl)lysine <=> [Dihydrolipoyllysine-residue succinyltransferase] S-succinyldihydrolipoyllysine + Thiamin diphosphate (R03316, EC 1.2.4.2). Catalysed by multifunctional 2-oxoglutarate metabolism enzyme: EJO69_06090.
- Links Thiamin diphosphate + 3-Methyl-2-oxobutanoic acid and 2-Methyl-1-hydroxypropyl-ThPP. 3-Methyl-2-oxobutanoic acid + Thiamin diphosphate <=> 2-Methyl-1-hydroxypropyl-ThPP + CO2 (R07599, EC 1.2.4.4). Catalysed by 2-oxoisovalerate dehydrogenase E1 component: EJO69_06500.
- Links 2-Methyl-1-hydroxypropyl-ThPP + Enzyme N6-(lipoyl)lysine and Thiamin diphosphate + [Dihydrolipoyllysine-residue (2-methylpropanoyl)transferase] S-(2-methylpropanoyl)dihydrolipoyllysine. 2-Methyl-1-hydroxypropyl-ThPP + Enzyme N6-(lipoyl)lysine <=> [Dihydrolipoyllysine-residue (2-methylpropanoyl)transferase] S-(2-methylpropanoyl)dihydrolipoyllysine + Thiamin diphosphate (R07600, EC 1.2.4.4). Catalysed by 2-oxoisovalerate dehydrogenase E1 component: EJO69_06500.
- Links Thiamin diphosphate + 4-Methyl-2-oxopentanoate and 3-Methyl-1-hydroxybutyl-ThPP. 4-Methyl-2-oxopentanoate + Thiamin diphosphate <=> 3-Methyl-1-hydroxybutyl-ThPP + CO2 (R07601, EC 1.2.4.4). Catalysed by 2-oxoisovalerate dehydrogenase E1 component: EJO69_06500.
- Links 3-Methyl-1-hydroxybutyl-ThPP + Enzyme N6-(lipoyl)lysine and Thiamin diphosphate + [Dihydrolipoyllysine-residue (2-methylpropanoyl)transferase] S-(3-methylbutanoyl)dihydrolipoyllysine. 3-Methyl-1-hydroxybutyl-ThPP + Enzyme N6-(lipoyl)lysine <=> [Dihydrolipoyllysine-residue (2-methylpropanoyl)transferase] S-(3-methylbutanoyl)dihydrolipoyllysine + Thiamin diphosphate (R07602, EC 1.2.4.4). Catalysed by 2-oxoisovalerate dehydrogenase E1 component: EJO69_06500.
- Links Thiamin diphosphate + (S)-3-Methyl-2-oxopentanoic acid and 2-Methyl-1-hydroxybutyl-ThPP. (S)-3-Methyl-2-oxopentanoic acid + Thiamin diphosphate <=> 2-Methyl-1-hydroxybutyl-ThPP + CO2 (R07603, EC 1.2.4.4). Catalysed by 2-oxoisovalerate dehydrogenase E1 component: EJO69_06500.
- Links 2-Methyl-1-hydroxybutyl-ThPP + Enzyme N6-(lipoyl)lysine and Thiamin diphosphate + [Dihydrolipoyllysine-residue (2-methylpropanoyl)transferase] S-(2-methylbutanoyl)dihydrolipoyllysine. 2-Methyl-1-hydroxybutyl-ThPP + Enzyme N6-(lipoyl)lysine <=> [Dihydrolipoyllysine-residue (2-methylpropanoyl)transferase] S-(2-methylbutanoyl)dihydrolipoyllysine + Thiamin diphosphate (R07604, EC 1.2.4.4). Catalysed by 2-oxoisovalerate dehydrogenase E1 component: EJO69_06500.
- [Dihydrolipoyllysine-residue succinyltransferase] S-succinyldihydrolipoyllysine => Succinyl-CoA + Enzyme N6-(dihydrolipoyl)lysine. Succinyl-CoA + Enzyme N6-(dihydrolipoyl)lysine <=> CoA + [Dihydrolipoyllysine-residue succinyltransferase] S-succinyldihydrolipoyllysine (R02570, EC 2.3.1.61). Catalysed by multifunctional 2-oxoglutarate metabolism enzyme: EJO69_06090.
- (R)-Lipoate => Lipoyl-AMP. ATP + (R)-Lipoate <=> Diphosphate + Lipoyl-AMP (R07770, EC 6.3.1.20). Catalysed by lipoate---protein ligase: EJO69_11675.
- Octanoic acid => [Lipoyl-carrier protein E2]-N6-octanoyl-L-lysine. ATP + Octanoic acid + Lipoyl-carrier protein E2 <=> [Lipoyl-carrier protein E2]-N6-octanoyl-L-lysine + AMP + Diphosphate (R12429, EC 6.3.1.20). Catalysed by lipoate---protein ligase: EJO69_11675.
- (R)-Lipoate => Lipoylprotein. ATP + (R)-Lipoate + Glycine cleavage system H <=> Lipoylprotein + AMP + Diphosphate (R12433, EC 6.3.1.20). Catalysed by lipoate---protein ligase: EJO69_11675.
- Dihydrolipoate => Dihydrolipoyl-AMP. ATP + Dihydrolipoate <=> Dihydrolipoyl-AMP + Diphosphate (R12434). Catalysed by lipoate---protein ligase: EJO69_11675.
- (R)-Lipoate => Enzyme N6-(lipoyl)lysine. ATP + (R)-Lipoate + Lipoyl-carrier protein E2 <=> Enzyme N6-(lipoyl)lysine + AMP + Diphosphate (R12449, EC 6.3.1.20). Catalysed by lipoate---protein ligase: EJO69_11675.

Modules complete in this genome:
- Glycine cleavage system (M00621)
- Pyruvate oxidation, pyruvate => acetyl-CoA (M00307)
